Organism: Citrus unshiu. Proteins placed by automatic annotation (unreviewed entries).

Sub-pathway: succinate from succinyl-CoA (ligase route)
Step 1 of 1: succinate--CoA ligase (ADP-forming) (EC 6.2.1.5). Genes: CUMW_169210 (A0A2H5PVK7)
  succinate + ATP + CoA = succinyl-CoA + ADP + phosphate [RHEA:17661]

Sub-pathway: fumarate from succinate (eukaryal route)
Step 1 of 1: succinate dehydrogenase (EC 1.3.5.1). Genes: CUMW_195460 (A0A2H5Q4P8), CUMW_239520 (A0A2H5QKS8)
  a quinone + succinate = fumarate + a quinol [RHEA:40523]

Pathway: tricarboxylic acid cycle (carbohydrate metabolism) in Citrus unshiu.
